Lysine degradation in Photobacterium phosphoreum
Subsystem of Photobacterium_phosphoreum_S22_bc18__testmultiplegenomes.RAST.fbamodel (TheMEMOLab/SalmonMicrobialGenomeAtlas_SMGA), a genome-scale metabolic model of Photobacterium phosphoreum. It holds 4 reactions and 3 genes.
The model file names no subsystems; reactions are grouped by the subsystem or pathway that their identifiers have in BiGG, VMH, KEGG or MetaCyc, so a group may be only a fragment of its pathway.

1. Butanoyl-CoA:(acceptor) 2,3-oxidoreductase, EC 1.3.1.44, 1.3.8.1
   NADH + H+ + Crotonyl-CoA → NAD + Butyryl-CoA  (cytosol_0)
   Genes: Photobacterium_phosphoreum_S22_bc18__testmultiplegenomes.RAST.CDS.613

2. L lysine carboxy lyase cadaverine forming, EC 4.1.1.18
   L-Lysine + H+ → CO2 + Cadaverine  (cytosol_0)
   Genes: Photobacterium_phosphoreum_S22_bc18__testmultiplegenomes.RAST.CDS.3008

3. 6-Amino-2-oxohexanoate cyclation
   2-Oxo-6-aminocaproate → H2O + H+ + delta1-Piperideine-2-carboxylate  (cytosol_0)
   Genes: unknown gene

4. L-Lysine 2,3-aminomutase, EC 5.4.3.2
   L-Lysine ⇌ L-beta-Lysine  (cytosol_0)
   Genes: Photobacterium_phosphoreum_S22_bc18__testmultiplegenomes.RAST.CDS.2794

Genes: Photobacterium_phosphoreum_S22_bc18__testmultiplegenomes.RAST.CDS.613, Photobacterium_phosphoreum_S22_bc18__testmultiplegenomes.RAST.CDS.3008, Photobacterium_phosphoreum_S22_bc18__testmultiplegenomes.RAST.CDS.2794